Isoprenoid biosynthesis in Paraurantiacibacter namhicola JCM 16345

Genome GCF_001687545.1 (Alphaproteobacteria); 9 of 18 orthologous groups present.

- GlpA, Glycerol-3-phosphate dehydrogenase (COG0578; EC 1.1.5.3): A6F65_RS10735 (WP_067788585.1, 494 aa)
  a quinone + sn-glycerol 3-phosphate = dihydroxyacetone phosphate + a quinol
- GpsA, Glycerol-3-phosphate dehydrogenase (COG0240; EC 1.1.1.94): A6F65_RS05185 (WP_067786547.1, 340 aa)
  (1) sn-glycerol 3-phosphate + NAD(+) = dihydroxyacetone phosphate + NADH + H(+). (2) sn-glycerol 3-phosphate + NADP(+) = dihydroxyacetone phosphate + NADPH + H(+)
- Dxr, 1-deoxy-D-xylulose 5-phosphate reductoisomerase (COG0743; EC 1.1.1.267): A6F65_RS09665 (WP_067788213.1, 384 aa)
  2-C-methyl-D-erythritol 4-phosphate + NADP(+) = 1-deoxy-D-xylulose 5-phosphate + NADPH + H(+)
- IspA, Geranylgeranyl pyrophosphate synthase (COG0142; EC 2.5.1.10): A6F65_RS07890 (WP_067787524.1, 301 aa), A6F65_RS09775 (WP_067788248.1, 336 aa)
  isopentenyl diphosphate + (2E)-geranyl diphosphate = (2E,6E)-farnesyl diphosphate + diphosphate
- IspD, 2-C-methyl-D-erythritol 4-phosphate cytidylyltransferase (COG1211; EC 2.7.7.60): A6F65_RS08155 (WP_067787639.1, 384 aa)
  2-C-methyl-D-erythritol 4-phosphate + CTP + H(+) = 4-CDP-2-C-methyl-D-erythritol + diphosphate
- IspE, 4-diphosphocytidyl-2-C-methyl-D-erythritol 2-phosphate synthase (COG1947; EC 2.7.1.148): A6F65_RS09125 (WP_067788020.1, 268 aa)
  4-CDP-2-C-methyl-D-erythritol + ATP = 4-CDP-2-C-methyl-D-erythritol 2-phosphate + ADP + H(+)
- IspF, 2-C-methyl-D-erythritol 2,4-cyclodiphosphate synthase (COG0245; EC 4.6.1.12): A6F65_RS08155 (WP_067787639.1, 384 aa)
  4-CDP-2-C-methyl-D-erythritol 2-phosphate = 2-C-methyl-D-erythritol 2,4-cyclic diphosphate + CMP
- IspG, 4-hydroxy-3-methylbut-2-enyl diphosphate synthase IspG/GcpE (COG0821; EC 1.17.7.1;EC 1.17.7.3): A6F65_RS12440 (WP_067790673.1, 378 aa)
  (2E)-4-hydroxy-3-methylbut-2-enyl diphosphate + 2 oxidized [2Fe-2S]-[ferredoxin] + H2O = 2-C-methyl-D-erythritol 2,4-cyclic diphosphate + 2 reduced [2Fe-2S]-[ferredoxin] + H(+); (2E)-4-hydroxy-3-methylbut-2-enyl diphosphate + oxidized [flavodoxin] + H2O + 2 H(+) = 2-C-methyl-D-erythritol 2,4-cyclic diphosphate + reduced [flavodoxin]
- IspH, 4-Hydroxy-3-methylbut-2-enyl diphosphate reductase IspH (COG0761; EC 1.17.7.4): A6F65_RS11345 (WP_067788850.1, 328 aa)
  (1) isopentenyl diphosphate + 2 oxidized [2Fe-2S]-[ferredoxin] + H2O = (2E)-4-hydroxy-3-methylbut-2-enyl diphosphate + 2 reduced [2Fe-2S]-[ferredoxin] + 2 H(+). (2) dimethylallyl diphosphate + 2 oxidized [2Fe-2S]-[ferredoxin] + H2O = (2E)-4-hydroxy-3-methylbut-2-enyl diphosphate + 2 reduced [2Fe-2S]-[ferredoxin] + 2 H(+)
Not found in this genome: DAK1 (COG2376), GldA (COG0371), PksG (COG3425), HMG1 (COG1257), ERG12 (COG1577), ERG8 (COG3890), MVD1 (COG3407), Idi (COG1443), LldD (COG1304)
